Organism: Tolypocladium paradoxum. Proteins placed by automatic annotation (unreviewed entries).

Member: deoxyhypusine monooxygenase (EC 1.14.99.29). Genes: LIA1 (TPAR_03575, A0A2S4L1C5)
  [eIF5A protein]-deoxyhypusine + AH2 + O2 = [eIF5A protein]-hypusine + A + H2O [RHEA:14101]

Pathway: eIF5A hypusination (protein modification) in Tolypocladium paradoxum.
